EMBL GEMs Asanoa ishikariensis DSM 44718: Threonine and Lysine Metabolism
Organism: Asanoa ishikariensis DSM 44718
13 reactions and 22 genes.
The model file names no subsystems; reactions are grouped by the subsystem or pathway that their identifiers have in BiGG, VMH, KEGG or MetaCyc, so a group may be only a fragment of its pathway.

reaction | equation | compartment | EC | gene rule | PMID
Aspartate kinase | L-Aspartate + ATP <=> 4-Phospho-L-aspartate + ADP | cytosol | 2.7.2.4 | WP_090804476.1 | -
Aspartate-semialdehyde dehydrogenase | L-Aspartate 4-semialdehyde + NADP+ + Phosphate <=> 4-Phospho-L-aspartate + H+ + NADPH | cytosol | 1.2.1.11 | WP_090789180.1 or WP_090804705.1 | -
L-allo-threonine dehydrogenase | L-Allo-threonine + NADP+ <=> L-2-Amino-3-oxobutanoate + H+ + NADPH | cytosol | 1.1.1.381 | WP_090791628.1 | -
Homoserine dehydrogenase (NADPH) | L-Homoserine + NADP+ <=> L-Aspartate 4-semialdehyde + H+ + NADPH | cytosol | 1.1.1.3 | WP_090793460.1 | -
Dihydrodipicolinate synthase | L-Aspartate 4-semialdehyde + Pyruvate => 2,3-Dihydrodipicolinate + H+ + 2 H2O | cytosol | - | WP_090794473.1 or WP_090800393.1 or WP_090803300.1 | -
Dihydrodipicolinate reductase (NADPH) | 2,3-Dihydrodipicolinate + H+ + NADPH => NADP+ + 2,3,4,5-Tetrahydrodipicolinate | cytosol | 1.3.1.26 | WP_090794424.1 | -
Tetrahydrodipicolinate succinylase | H2O + Succinyl-CoA + 2,3,4,5-Tetrahydrodipicolinate => CoA + N-Succinyl-2-L-amino-6-oxoheptanedioate | cytosol | 2.3.1.117 | WP_090792475.1 | -
Succinyldiaminopimelate transaminase | 2-Oxoglutarate + N-Succinyl-LL-2,6-diaminoheptanedioate <=> L-Glutamate + N-Succinyl-2-L-amino-6-oxoheptanedioate | cytosol | 2.6.1.17 | WP_090791155.1 or WP_090792460.1 or WP_090798080.1 | -
Homoserine kinase | ATP + L-Homoserine => ADP + H+ + O-Phospho-L-homoserine | cytosol | 2.7.1.39 | WP_090793488.1 | -
Threonine synthase | H2O + O-Phospho-L-homoserine => Phosphate + L-Threonine | cytosol | 4.2.3.1 | WP_090793471.1 or WP_090804234.1 | -
Succinyl-diaminopimelate desuccinylase | H2O + N-Succinyl-LL-2,6-diaminoheptanedioate => LL-2,6-Diaminoheptanedioate + Succinate | cytosol | 3.5.1.18 | WP_090792477.1 or WP_090800824.1 or WP_090800996.1 | -
Diaminopimelate epimerase | LL-2,6-Diaminoheptanedioate <=> Meso-2,6-Diaminoheptanedioate | cytosol | 5.1.1.7 | WP_090797577.1 | -
Diaminopimelate decarboxylase | Meso-2,6-Diaminoheptanedioate + H+ => CO2 + L-Lysine | cytosol | 4.1.1.20 | WP_090793457.1 or WP_090798620.1 | -